Organism: Mus musculus (translated from human by orthology)

Regulation collected from pathway and interaction resources:
- Binding partners, no direction known: Cryab [BioGRID, HINT; PMID 21152271, 28130664]; Cs [HPRD, SPIKE; PMID 7285903, 9792662, 16189514]; Fh [HPRD, SPIKE; PMID 2759092, 16189514]; Got2 [HPRD, SPIKE; PMID 2899080, 16189514]; [this gene product] [BioGRID, HINT, HPRD; PMID 9792106]; Ndufs1 [HPRD, SPIKE; PMID 6439716, 16189514]; Wars1 [HPRD, SPIKE; PMID 16169070]

Target: Mdh2
Identifier: P08249
Protein name: Malate dehydrogenase, mitochondrial